Phospholipid metabolism in Ifrita kowaldi

Class: Lipid metabolism. Proteins placed by automatic annotation (unreviewed entries).

Member: phosphatidate phosphatase (EC 3.1.3.4); diacylglycerol diphosphate phosphatase (EC 3.6.1.75); 2-lysophosphatidate phosphatase (EC 3.1.3.106). Genes: Plpp1 (IFRKOW_R11229, A0A7K6P5X5)
  a 1,2-diacyl-sn-glycero-3-phosphate + H2O = a 1,2-diacyl-sn-glycerol + phosphate [RHEA:27429]
  N-(octanoyl)-sphing-4-enine-1-phosphate + H2O = N-octanoylsphing-4-enine + phosphate [RHEA:62040]
  a monoacyl-sn-glycero-3-phosphate + H2O = a monoacylglycerol + phosphate [RHEA:46736]
  sphing-4-enine 1-phosphate + H2O = sphing-4-enine + phosphate [RHEA:27518]
  1,2-di-(9Z-octadecenoyl)-sn-glycero-3-phosphate + H2O = 1,2-di-(9Z-octadecenoyl)-sn-glycerol + phosphate [RHEA:43244]
  an N-acylsphing-4-enine 1-phosphate + H2O = an N-acylsphing-4-enine + phosphate [RHEA:33743]
  N-(9Z-octadecenoyl)-ethanolamine phosphate + H2O = N-(9Z-octadecenoyl) ethanolamine + phosphate [RHEA:62160]
  1,2-dihexadecanoyl-sn-glycero-3-phosphate + H2O = 1,2-dihexadecanoyl-sn-glycerol + phosphate [RHEA:43236]
  (9Z)-octadecenoyl-sn-glycero-3-phosphate + H2O = (9Z-octadecenoyl)-glycerol + phosphate [RHEA:50884]
  1-(9Z-octadecenoyl)-sn-glycero-3-phosphate + H2O = 1-(9Z-octadecenoyl)-sn-glycerol + phosphate [RHEA:39835]
  a 1,2-diacyl-sn-glycerol 3-diphosphate + H2O = a 1,2-diacyl-sn-glycero-3-phosphate + phosphate + H(+) [RHEA:27449]
  1-hexadecanoyl-2-(9Z-octadecenoyl)-sn-glycero-3-phosphate + H2O = 1-hexadecanoyl-2-(9Z-octadecenoyl)-sn-glycerol + phosphate [RHEA:41255]
  a 1-acyl-sn-glycero-3-phosphate + H2O = a 1-acyl-sn-glycerol + phosphate [RHEA:33155]
Other members. Genes: Plpp4 (IFRKOW_R09122, A0A7K6P428), Plpp5 (IFRKOW_R00479, A0A7K6PWT6)
